# Vesicle trafficking > exocytic trafficking > Exocyst complex > component SEC8

Organism: Aquilegia oxysepala
Source: MapMan bin assignment (PLAZA 5.0)

Genes assigned to this bin (1):
- Aqoxy1G01141

Identifier: 22.5.1.5
Parent bin: Vesicle trafficking > exocytic trafficking > Exocyst complex
